Organism: Drosophila melanogaster
EC: 2.4.1.17

## Reactions catalysed
SN-38 + Uridine diphosphate glucuronic acid => SN-38 Glucuronide + Uridine 5'-diphosphate

Enzyme or complex: UDP-glucuronosyltransferase 301D1 (UDP-glucuronosyltransferase, Ugt301D1, UniProt Q9VJ81)